Organism: Kalanchoe marnieriana
Source: PlantRegMap
Method: promoter scan with the factor's binding motif, no further support

Genes with the motif in their promoter (1270):
Kalax.0001s0003, Kalax.0001s0023, Kalax.0001s0029, Kalax.0001s0098, Kalax.0001s0116, Kalax.0001s0122, Kalax.0001s0201, Kalax.0001s0243, Kalax.0001s0244, Kalax.0002s0066, Kalax.0002s0100, Kalax.0002s0117, Kalax.0002s0126, Kalax.0002s0129, Kalax.0002s0163, Kalax.0002s0198, Kalax.0002s0217, Kalax.0002s0274, Kalax.0002s0275, Kalax.0002s0300, Kalax.0002s0324, Kalax.0003s0071, Kalax.0003s0079, Kalax.0003s0273, Kalax.0003s0303,
Kalax.0004s0009, Kalax.0004s0037, Kalax.0004s0066, Kalax.0004s0108, Kalax.0004s0112, Kalax.0004s0130, Kalax.0004s0134, Kalax.0004s0203, Kalax.0004s0214, Kalax.0004s0238, Kalax.0004s0328, Kalax.0004s0329, Kalax.0005s0044, Kalax.0005s0050, Kalax.0005s0155, Kalax.0005s0163, Kalax.0005s0166, Kalax.0005s0205, Kalax.0005s0213, Kalax.0005s0235, Kalax.0005s0258, Kalax.0005s0274, Kalax.0005s0283, Kalax.0005s0297, Kalax.0006s0009,
Kalax.0006s0043, Kalax.0006s0090, Kalax.0006s0121, Kalax.0006s0133, Kalax.0006s0199, Kalax.0006s0201, Kalax.0006s0261, Kalax.0007s0018, Kalax.0007s0051, Kalax.0007s0055, Kalax.0007s0071, Kalax.0007s0127, Kalax.0007s0147, Kalax.0007s0184, Kalax.0007s0222, Kalax.0008s0028, Kalax.0008s0133, Kalax.0008s0163, Kalax.0008s0175, Kalax.0009s0070, Kalax.0009s0132, Kalax.0009s0195, Kalax.0010s0088, Kalax.0010s0103, Kalax.0010s0132,
Kalax.0010s0133, Kalax.0010s0153, Kalax.0010s0170, Kalax.0010s0171, Kalax.0010s0191, Kalax.0010s0194, Kalax.0010s0202, Kalax.0010s0209, Kalax.0011s0018, Kalax.0011s0030, Kalax.0011s0054, Kalax.0011s0077, Kalax.0011s0108, Kalax.0011s0119, Kalax.0011s0129, Kalax.0011s0148, Kalax.0011s0156, Kalax.0011s0216, Kalax.0012s0112, Kalax.0012s0189, Kalax.0013s0041, Kalax.0013s0043, Kalax.0013s0097, Kalax.0013s0113, Kalax.0013s0157,
Kalax.0013s0158, Kalax.0013s0196, Kalax.0014s0026, Kalax.0014s0082, Kalax.0014s0193, Kalax.0015s0012, Kalax.0015s0063, Kalax.0015s0093, Kalax.0015s0148, Kalax.0015s0182, Kalax.0015s0202, Kalax.0016s0010, Kalax.0016s0049, Kalax.0016s0176, Kalax.0017s0068, Kalax.0017s0159, Kalax.0018s0027, Kalax.0018s0039, Kalax.0018s0096, Kalax.0018s0170, Kalax.0019s0049, Kalax.0019s0089, Kalax.0019s0125, Kalax.0019s0131, Kalax.0019s0163,
Kalax.0020s0023, Kalax.0020s0037, Kalax.0020s0070, Kalax.0020s0075, Kalax.0020s0170, Kalax.0021s0094, Kalax.0022s0018, Kalax.0022s0115, Kalax.0022s0159, Kalax.0022s0161, Kalax.0022s0170, Kalax.0022s0207, Kalax.0023s0004, Kalax.0023s0057, Kalax.0023s0111, Kalax.0023s0171, Kalax.0023s0176, Kalax.0024s0001, Kalax.0024s0061, Kalax.0024s0152, Kalax.0025s0026, Kalax.0025s0027, Kalax.0025s0095, Kalax.0025s0111, Kalax.0025s0116,
Kalax.0026s0034, Kalax.0026s0064, Kalax.0026s0136, Kalax.0026s0139, Kalax.0026s0198, Kalax.0027s0047, Kalax.0027s0053, Kalax.0027s0054, Kalax.0027s0109, Kalax.0027s0129, Kalax.0028s0080, Kalax.0029s0001, Kalax.0029s0041, Kalax.0029s0063, Kalax.0029s0072, Kalax.0029s0086, Kalax.0029s0111, Kalax.0029s0118, Kalax.0029s0142, Kalax.0029s0147, Kalax.0030s0005, Kalax.0030s0029, Kalax.0030s0034, Kalax.0030s0043, Kalax.0030s0103,
Kalax.0030s0139, Kalax.0031s0017, Kalax.0031s0074, Kalax.0031s0089, Kalax.0031s0090, Kalax.0031s0116, Kalax.0031s0129, Kalax.0031s0130, Kalax.0032s0058, Kalax.0032s0098, Kalax.0032s0124, Kalax.0032s0156, Kalax.0033s0036, Kalax.0034s0051, Kalax.0034s0064, Kalax.0034s0085, Kalax.0034s0090, Kalax.0034s0132, Kalax.0035s0070, Kalax.0036s0010, Kalax.0036s0034, Kalax.0036s0047, Kalax.0036s0055, Kalax.0036s0056, Kalax.0036s0068,
Kalax.0036s0094, Kalax.0037s0025, Kalax.0037s0044, Kalax.0037s0090, Kalax.0038s0035, Kalax.0038s0050, Kalax.0038s0116, Kalax.0038s0117, Kalax.0038s0126, Kalax.0038s0127, Kalax.0039s0022, Kalax.0039s0025, Kalax.0039s0069, Kalax.0039s0071, Kalax.0039s0133, Kalax.0039s0144, Kalax.0039s0172, Kalax.0039s0174, Kalax.0040s0002, Kalax.0040s0034, Kalax.0040s0095, Kalax.0040s0099, Kalax.0040s0111, Kalax.0041s0015, Kalax.0041s0023,
Kalax.0041s0038, Kalax.0041s0060, Kalax.0042s0037, Kalax.0042s0069, Kalax.0042s0140, Kalax.0043s0026, Kalax.0043s0036, Kalax.0043s0077, Kalax.0043s0091, Kalax.0044s0076, Kalax.0044s0159, Kalax.0045s0014, Kalax.0045s0023, Kalax.0045s0140, Kalax.0046s0002, Kalax.0046s0017, Kalax.0046s0031, Kalax.0047s0095, Kalax.0048s0044, Kalax.0048s0046, Kalax.0048s0059, Kalax.0048s0099, Kalax.0048s0100, Kalax.0049s0079, Kalax.0049s0104,
Kalax.0049s0108, Kalax.0049s0130, Kalax.0049s0139, Kalax.0050s0096, Kalax.0051s0075, Kalax.0051s0087, Kalax.0051s0090, Kalax.0052s0114, Kalax.0053s0095, Kalax.0053s0105, Kalax.0053s0119, Kalax.0054s0029, Kalax.0054s0076, Kalax.0054s0088, Kalax.0054s0118, Kalax.0055s0028, Kalax.0055s0140, Kalax.0056s0021, Kalax.0056s0039, Kalax.0056s0091, Kalax.0056s0116, Kalax.0057s0003, Kalax.0057s0045, Kalax.0057s0057, Kalax.0057s0088,
Kalax.0057s0128, Kalax.0057s0132, Kalax.0057s0148, Kalax.0058s0007, Kalax.0058s0065, Kalax.0058s0074, Kalax.0058s0116, Kalax.0058s0124, Kalax.0059s0041, Kalax.0060s0039, Kalax.0060s0068, Kalax.0060s0114, Kalax.0061s0018, Kalax.0061s0060, Kalax.0061s0069, Kalax.0061s0143, Kalax.0062s0060, Kalax.0063s0033, Kalax.0063s0082, Kalax.0063s0099, Kalax.0063s0121, Kalax.0063s0135, Kalax.0063s0136, Kalax.0064s0062, Kalax.0064s0067,
Kalax.0064s0098, Kalax.0066s0063, Kalax.0066s0092, Kalax.0067s0080, Kalax.0069s0016, Kalax.0069s0018, Kalax.0069s0088, Kalax.0071s0066, Kalax.0071s0075, Kalax.0071s0076, Kalax.0071s0079, Kalax.0072s0021, Kalax.0072s0041, Kalax.0072s0063, Kalax.0072s0066, Kalax.0072s0080, Kalax.0073s0001, Kalax.0073s0017, Kalax.0073s0032, Kalax.0073s0047, Kalax.0073s0051, Kalax.0073s0075, Kalax.0074s0044, Kalax.0075s0017, Kalax.0075s0049,
Kalax.0075s0070, Kalax.0077s0007, Kalax.0077s0009, Kalax.0078s0003, Kalax.0078s0023, Kalax.0079s0012, Kalax.0079s0049, Kalax.0079s0050, Kalax.0080s0031, Kalax.0080s0057, Kalax.0081s0010, Kalax.0081s0031, Kalax.0081s0037, Kalax.0081s0102, Kalax.0081s0109, Kalax.0082s0011, Kalax.0082s0034, Kalax.0082s0047, Kalax.0083s0005, Kalax.0083s0052, Kalax.0084s0088, Kalax.0085s0004, Kalax.0085s0096, Kalax.0086s0009, Kalax.0086s0035,
Kalax.0086s0036, Kalax.0086s0099, Kalax.0088s0014, Kalax.0088s0061, Kalax.0088s0062, Kalax.0088s0073, Kalax.0088s0097, Kalax.0089s0013, Kalax.0089s0014, Kalax.0090s0028, Kalax.0090s0072, Kalax.0091s0019, Kalax.0091s0074, Kalax.0091s0075, Kalax.0091s0084, Kalax.0092s0021, Kalax.0092s0044, Kalax.0092s0045, Kalax.0092s0078, Kalax.0093s0080, Kalax.0094s0014, Kalax.0095s0008, Kalax.0095s0018, Kalax.0095s0021, Kalax.0095s0036,
Kalax.0097s0041, Kalax.0097s0042, Kalax.0097s0088, Kalax.0098s0025, Kalax.0099s0027, Kalax.0099s0037, Kalax.0100s0004, Kalax.0100s0070, Kalax.0101s0005, Kalax.0101s0052, Kalax.0102s0013, Kalax.0102s0015, Kalax.0102s0032, Kalax.0102s0044, Kalax.0102s0084, Kalax.0103s0008, Kalax.0103s0066, Kalax.0103s0068, Kalax.0103s0077, Kalax.0103s0099, Kalax.0104s0081, Kalax.0105s0056, Kalax.0105s0064, Kalax.0105s0071, Kalax.0106s0014,
Kalax.0106s0016, Kalax.0106s0017, Kalax.0106s0051, Kalax.0106s0062, Kalax.0107s0054, Kalax.0108s0004, Kalax.0108s0015, Kalax.0108s0032, Kalax.0108s0037, Kalax.0109s0016, Kalax.0110s0069, Kalax.0112s0094, Kalax.0113s0008, Kalax.0114s0093, Kalax.0115s0012, Kalax.0115s0063, Kalax.0117s0077, Kalax.0117s0099, Kalax.0118s0010, Kalax.0119s0049, Kalax.0120s0013, Kalax.0120s0014, Kalax.0120s0047, Kalax.0121s0059, Kalax.0122s0003,
Kalax.0124s0016, Kalax.0124s0060, Kalax.0124s0073, Kalax.0125s0002, Kalax.0125s0017, Kalax.0125s0036, Kalax.0126s0018, Kalax.0127s0017, Kalax.0127s0020, Kalax.0128s0012, Kalax.0128s0040, Kalax.0129s0002, Kalax.0130s0040, Kalax.0130s0047, Kalax.0130s0081, Kalax.0130s0091, Kalax.0131s0051, Kalax.0131s0064, Kalax.0131s0067, Kalax.0131s0081, Kalax.0133s0033, Kalax.0133s0037, Kalax.0133s0059, Kalax.0134s0011, Kalax.0135s0014,
Kalax.0135s0029, Kalax.0135s0065, Kalax.0136s0001, Kalax.0136s0005, Kalax.0136s0030, Kalax.0136s0032, Kalax.0136s0040, Kalax.0136s0059, Kalax.0136s0109, Kalax.0136s0122, Kalax.0139s0004, Kalax.0140s0019, Kalax.0140s0063, Kalax.0140s0092, Kalax.0140s0096, Kalax.0141s0027, Kalax.0141s0059, Kalax.0142s0044, Kalax.0144s0014, Kalax.0145s0012, Kalax.0145s0049, Kalax.0146s0007, Kalax.0147s0057, Kalax.0147s0058, Kalax.0149s0018,
Kalax.0150s0011, Kalax.0150s0014, Kalax.0151s0037, Kalax.0152s0060, Kalax.0152s0075, Kalax.0153s0018, Kalax.0153s0019, Kalax.0155s0026, Kalax.0155s0035, Kalax.0155s0061, Kalax.0156s0068, Kalax.0158s0012, Kalax.0158s0037, Kalax.0158s0077, Kalax.0159s0008, Kalax.0159s0059, Kalax.0160s0007, Kalax.0160s0012, Kalax.0160s0013, Kalax.0160s0060, Kalax.0162s0061, Kalax.0162s0064, Kalax.0162s0088, Kalax.0162s0103, Kalax.0162s0104,
Kalax.0163s0013, Kalax.0163s0044, Kalax.0164s0052, Kalax.0164s0057, Kalax.0164s0075, Kalax.0164s0077, Kalax.0166s0055, Kalax.0167s0052, Kalax.0168s0072, Kalax.0169s0002, Kalax.0169s0008, Kalax.0169s0032, Kalax.0169s0041, Kalax.0169s0050, Kalax.0170s0026, Kalax.0170s0070, Kalax.0171s0027, Kalax.0172s0073, Kalax.0172s0074, Kalax.0173s0054, Kalax.0174s0051, Kalax.0177s0020, Kalax.0177s0059, Kalax.0177s0060, Kalax.0178s0082,
Kalax.0179s0050, Kalax.0179s0051, Kalax.0179s0073, Kalax.0180s0045, Kalax.0180s0049, Kalax.0181s0011, Kalax.0181s0031, Kalax.0181s0051, Kalax.0181s0055, Kalax.0181s0064, Kalax.0181s0078, Kalax.0181s0079, Kalax.0182s0063, Kalax.0183s0001, Kalax.0183s0015, Kalax.0183s0026, Kalax.0183s0031, Kalax.0183s0043, Kalax.0187s0002, Kalax.0187s0029, Kalax.0187s0042, Kalax.0187s0049, Kalax.0187s0054, Kalax.0188s0027, Kalax.0188s0047,
Kalax.0190s0050, Kalax.0191s0011, Kalax.0191s0054, Kalax.0193s0020, Kalax.0193s0032, Kalax.0193s0037, Kalax.0195s0045, Kalax.0195s0049, Kalax.0196s0037, Kalax.0196s0055, Kalax.0196s0062, Kalax.0197s0020, Kalax.0197s0044, Kalax.0199s0008, Kalax.0199s0031, Kalax.0201s0022, Kalax.0201s0048, Kalax.0201s0049, Kalax.0202s0022, Kalax.0204s0040, Kalax.0205s0059, Kalax.0206s0004, Kalax.0206s0020, Kalax.0208s0013, Kalax.0208s0039,
Kalax.0209s0001, Kalax.0209s0038, Kalax.0210s0067, Kalax.0212s0008, Kalax.0212s0009, Kalax.0212s0026, Kalax.0213s0015, Kalax.0213s0046, Kalax.0214s0010, Kalax.0214s0033, Kalax.0216s0002, Kalax.0216s0055, Kalax.0217s0003, Kalax.0217s0029, Kalax.0217s0078, Kalax.0218s0014, Kalax.0218s0037, Kalax.0218s0055, Kalax.0221s0021, Kalax.0221s0031, Kalax.0224s0003, Kalax.0225s0024, Kalax.0225s0052, Kalax.0227s0009, Kalax.0228s0009,
Kalax.0229s0015, Kalax.0229s0016, Kalax.0229s0040, Kalax.0231s0048, Kalax.0233s0029, Kalax.0233s0046, Kalax.0234s0060, Kalax.0234s0063, Kalax.0236s0035, Kalax.0237s0026, Kalax.0238s0032, Kalax.0238s0061, Kalax.0239s0007, Kalax.0239s0009, Kalax.0239s0013, Kalax.0239s0019, Kalax.0239s0038, Kalax.0240s0002, Kalax.0240s0010, Kalax.0241s0043, Kalax.0242s0004, Kalax.0244s0018, Kalax.0244s0041, Kalax.0244s0042, Kalax.0246s0010,
Kalax.0247s0016, Kalax.0249s0026, Kalax.0250s0006, Kalax.0250s0043, Kalax.0251s0016, Kalax.0253s0060, Kalax.0255s0005, Kalax.0255s0013, Kalax.0255s0014, Kalax.0255s0019, Kalax.0255s0025, Kalax.0255s0050, Kalax.0256s0010, Kalax.0256s0013, Kalax.0256s0026, Kalax.0256s0035, Kalax.0256s0045, Kalax.0257s0002, Kalax.0258s0030, Kalax.0258s0053, Kalax.0259s0043, Kalax.0263s0015, Kalax.0263s0035, Kalax.0263s0038, Kalax.0263s0066,
Kalax.0265s0014, Kalax.0265s0015, Kalax.0265s0028, Kalax.0265s0031, Kalax.0265s0047, Kalax.0266s0012, Kalax.0266s0022, Kalax.0266s0031, Kalax.0267s0040, Kalax.0268s0025, Kalax.0269s0009, Kalax.0270s0047, Kalax.0271s0030, Kalax.0272s0029, Kalax.0273s0038, Kalax.0274s0037, Kalax.0275s0032, Kalax.0277s0055, Kalax.0278s0046, Kalax.0279s0022, Kalax.0281s0006, Kalax.0281s0011, Kalax.0282s0027, Kalax.0282s0035, Kalax.0283s0031,
Kalax.0283s0032, Kalax.0284s0026, Kalax.0286s0030, Kalax.0286s0031, Kalax.0287s0022, Kalax.0289s0011, Kalax.0289s0052, Kalax.0291s0048, Kalax.0293s0001, Kalax.0293s0014, Kalax.0294s0032, Kalax.0295s0014, Kalax.0295s0027, Kalax.0296s0039, Kalax.0298s0023, Kalax.0298s0024, Kalax.0299s0007, Kalax.0299s0012, Kalax.0300s0030, Kalax.0300s0038, Kalax.0301s0020, Kalax.0302s0006, Kalax.0302s0024, Kalax.0302s0037, Kalax.0303s0014,
Kalax.0303s0039, Kalax.0303s0044, Kalax.0305s0028, Kalax.0306s0018, Kalax.0307s0022, Kalax.0307s0043, Kalax.0308s0008, Kalax.0311s0010, Kalax.0311s0022, Kalax.0313s0038, Kalax.0314s0031, Kalax.0315s0002, Kalax.0316s0020, Kalax.0317s0017, Kalax.0317s0027, Kalax.0317s0029, Kalax.0319s0034, Kalax.0319s0046, Kalax.0320s0018, Kalax.0320s0040, Kalax.0321s0007, Kalax.0322s0010, Kalax.0322s0011, Kalax.0324s0006, Kalax.0326s0020,
Kalax.0326s0031, Kalax.0328s0036, Kalax.0329s0062, Kalax.0330s0040, Kalax.0331s0014, Kalax.0333s0023, Kalax.0334s0001, Kalax.0336s0009, Kalax.0337s0008, Kalax.0338s0020, Kalax.0340s0015, Kalax.0341s0040, Kalax.0342s0032, Kalax.0343s0002, Kalax.0345s0022, Kalax.0346s0025, Kalax.0349s0020, Kalax.0352s0017, Kalax.0352s0033, Kalax.0352s0044, Kalax.0353s0028, Kalax.0354s0006, Kalax.0355s0022, Kalax.0356s0017, Kalax.0357s0026,
Kalax.0358s0010, Kalax.0361s0031, Kalax.0361s0046, Kalax.0363s0020, Kalax.0363s0026, Kalax.0364s0015, Kalax.0364s0016, Kalax.0366s0029, Kalax.0366s0042, Kalax.0369s0004, Kalax.0369s0029, Kalax.0369s0035, Kalax.0370s0017, Kalax.0370s0018, Kalax.0371s0008, Kalax.0371s0030, Kalax.0371s0055, Kalax.0372s0013, Kalax.0374s0027, Kalax.0376s0009, Kalax.0377s0008, Kalax.0379s0031, Kalax.0379s0036, Kalax.0382s0017, Kalax.0384s0013,
Kalax.0384s0039, Kalax.0385s0005, Kalax.0385s0006, Kalax.0389s0011, Kalax.0390s0016, Kalax.0390s0017, Kalax.0392s0018, Kalax.0392s0019, Kalax.0393s0033, Kalax.0395s0012, Kalax.0395s0017, Kalax.0396s0009, Kalax.0396s0014, Kalax.0396s0019, Kalax.0396s0030, Kalax.0396s0035, Kalax.0396s0045, Kalax.0399s0019, Kalax.0399s0042, Kalax.0402s0005, Kalax.0402s0013, Kalax.0402s0014, Kalax.0407s0003, Kalax.0410s0002, Kalax.0410s0024,
Kalax.0410s0025, Kalax.0411s0030, Kalax.0413s0014, Kalax.0414s0002, Kalax.0414s0014, Kalax.0415s0030, Kalax.0416s0022, Kalax.0417s0038, Kalax.0418s0013, Kalax.0422s0005, Kalax.0423s0018, Kalax.0423s0019, Kalax.0426s0027, Kalax.0427s0008, Kalax.0427s0016, Kalax.0432s0030, Kalax.0433s0005, Kalax.0434s0016, Kalax.0438s0010, Kalax.0439s0049, Kalax.0440s0022, Kalax.0440s0024, Kalax.0441s0012, Kalax.0441s0018, Kalax.0441s0040,
Kalax.0442s0036, Kalax.0442s0040, Kalax.0444s0008, Kalax.0444s0023, Kalax.0445s0042, Kalax.0446s0020, Kalax.0450s0026, Kalax.0452s0007, Kalax.0452s0021, Kalax.0453s0012, Kalax.0455s0002, Kalax.0456s0012, Kalax.0457s0031, Kalax.0460s0018, Kalax.0461s0012, Kalax.0461s0022, Kalax.0462s0013, Kalax.0463s0022, Kalax.0466s0003, Kalax.0468s0025, Kalax.0469s0024, Kalax.0470s0028, Kalax.0471s0033, Kalax.0474s0013, Kalax.0475s0016,
Kalax.0475s0025, Kalax.0476s0020, Kalax.0476s0030, Kalax.0479s0003, Kalax.0479s0007, Kalax.0481s0024, Kalax.0483s0006, Kalax.0485s0018, Kalax.0487s0031, Kalax.0491s0008, Kalax.0491s0020, Kalax.0492s0022, Kalax.0492s0045, Kalax.0493s0015, Kalax.0493s0033, Kalax.0493s0043, Kalax.0494s0015, Kalax.0494s0018, Kalax.0496s0026, Kalax.0500s0013, Kalax.0500s0014, Kalax.0501s0014, Kalax.0502s0005, Kalax.0503s0009, Kalax.0507s0014,
Kalax.0508s0012, Kalax.0508s0025, Kalax.0509s0030, Kalax.0510s0009, Kalax.0510s0034, Kalax.0512s0009, Kalax.0512s0010, Kalax.0514s0013, Kalax.0515s0027, Kalax.0521s0002, Kalax.0521s0008, Kalax.0522s0015, Kalax.0524s0002, Kalax.0529s0022, Kalax.0530s0005, Kalax.0530s0006, Kalax.0532s0022, Kalax.0534s0001, Kalax.0534s0015, Kalax.0535s0015, Kalax.0536s0007, Kalax.0537s0009, Kalax.0538s0020, Kalax.0539s0007, Kalax.0540s0009,
Kalax.0542s0005, Kalax.0542s0009, Kalax.0544s0003, Kalax.0545s0008, Kalax.0546s0021, Kalax.0547s0009, Kalax.0549s0015, Kalax.0550s0004, Kalax.0550s0018, Kalax.0550s0028, Kalax.0551s0013, Kalax.0552s0002, Kalax.0555s0004, Kalax.0555s0005, Kalax.0555s0008, Kalax.0555s0023, Kalax.0555s0029, Kalax.0557s0011, Kalax.0558s0024, Kalax.0562s0005, Kalax.0565s0004, Kalax.0566s0018, Kalax.0567s0031, Kalax.0568s0031, Kalax.0570s0010,
Kalax.0572s0012, Kalax.0572s0013, Kalax.0574s0005, Kalax.0575s0008, Kalax.0577s0007, Kalax.0578s0006, Kalax.0578s0009, Kalax.0578s0012, Kalax.0579s0001, Kalax.0579s0028, Kalax.0579s0030, Kalax.0583s0009, Kalax.0584s0009, Kalax.0590s0018, Kalax.0591s0012, Kalax.0592s0018, Kalax.0592s0019, Kalax.0593s0015, Kalax.0595s0013, Kalax.0598s0010, Kalax.0600s0009, Kalax.0603s0011, Kalax.0606s0019, Kalax.0606s0027, Kalax.0609s0004,
Kalax.0614s0014, Kalax.0614s0019, Kalax.0615s0004, Kalax.0615s0011, Kalax.0616s0002, Kalax.0618s0015, Kalax.0620s0003, Kalax.0620s0007, Kalax.0625s0006, Kalax.0625s0021, Kalax.0627s0013, Kalax.0635s0004, Kalax.0636s0007, Kalax.0636s0027, Kalax.0642s0007, Kalax.0646s0003, Kalax.0646s0009, Kalax.0646s0019, Kalax.0646s0023, Kalax.0647s0021, Kalax.0647s0024, Kalax.0652s0013, Kalax.0654s0017, Kalax.0657s0005, Kalax.0658s0007,
Kalax.0658s0023, Kalax.0661s0022, Kalax.0662s0005, Kalax.0666s0006, Kalax.0666s0016, Kalax.0669s0003, Kalax.0670s0010, Kalax.0670s0011, Kalax.0676s0008, Kalax.0677s0018, Kalax.0681s0003, Kalax.0681s0020, Kalax.0683s0008, Kalax.0683s0021, Kalax.0684s0008, Kalax.0684s0009, Kalax.0685s0013, Kalax.0686s0006, Kalax.0687s0012, Kalax.0687s0021, Kalax.0688s0018, Kalax.0691s0012, Kalax.0691s0016, Kalax.0693s0014, Kalax.0693s0015,
Kalax.0695s0007, Kalax.0696s0006, Kalax.0696s0019, Kalax.0696s0026, Kalax.0698s0011, Kalax.0699s0016, Kalax.0702s0010, Kalax.0704s0006, Kalax.0704s0028, Kalax.0706s0016, Kalax.0707s0017, Kalax.0708s0002, Kalax.0708s0012, Kalax.0708s0023, Kalax.0710s0004, Kalax.0710s0015, Kalax.0719s0006, Kalax.0719s0012, Kalax.0724s0019, Kalax.0725s0007, Kalax.0725s0010, Kalax.0726s0008, Kalax.0726s0025, Kalax.0727s0004, Kalax.0728s0009,
Kalax.0728s0010, Kalax.0729s0006, Kalax.0729s0014, Kalax.0729s0019, Kalax.0731s0022, Kalax.0733s0005, Kalax.0733s0015, Kalax.0734s0011, Kalax.0738s0002, Kalax.0738s0013, Kalax.0738s0018, Kalax.0739s0009, Kalax.0740s0010, Kalax.0740s0016, Kalax.0742s0006, Kalax.0742s0013, Kalax.0746s0008, Kalax.0747s0020, Kalax.0748s0011, Kalax.0749s0011, Kalax.0755s0008, Kalax.0758s0004, Kalax.0759s0007, Kalax.0759s0016, Kalax.0762s0004,
Kalax.0764s0004, Kalax.0766s0008, Kalax.0766s0009, Kalax.0767s0002, Kalax.0772s0013, Kalax.0775s0013, Kalax.0778s0008, Kalax.0779s0012, Kalax.0781s0010, Kalax.0782s0003, Kalax.0782s0005, Kalax.0787s0002, Kalax.0788s0007, Kalax.0788s0014, Kalax.0794s0014, Kalax.0794s0015, Kalax.0796s0007, Kalax.0796s0008, Kalax.0798s0013, Kalax.0798s0014, Kalax.0799s0011, Kalax.0801s0013, Kalax.0802s0011, Kalax.0803s0001, Kalax.0803s0014,
Kalax.0806s0004, Kalax.0807s0001, Kalax.0812s0002, Kalax.0813s0005, Kalax.0816s0008, Kalax.0817s0003, Kalax.0818s0013, Kalax.0820s0007, Kalax.0820s0008, Kalax.0822s0011, Kalax.0826s0001, Kalax.0826s0009, Kalax.0828s0020, Kalax.0830s0009, Kalax.0831s0002, Kalax.0832s0001, Kalax.0833s0014, Kalax.0835s0025, Kalax.0836s0011, Kalax.0843s0003, Kalax.0846s0005, Kalax.0850s0008, Kalax.0857s0012, Kalax.0857s0014, Kalax.0859s0003,
Kalax.0861s0018, Kalax.0862s0014, Kalax.0863s0003, Kalax.0867s0004, Kalax.0868s0020, Kalax.0870s0010, Kalax.0870s0014, Kalax.0871s0001, Kalax.0873s0022, Kalax.0878s0014, Kalax.0884s0005, Kalax.0884s0009, Kalax.0896s0001, Kalax.0897s0002, Kalax.0897s0011, Kalax.0903s0003, Kalax.0905s0015, Kalax.0905s0024, Kalax.0908s0011, Kalax.0914s0006, Kalax.0921s0009, Kalax.0922s0010, Kalax.0925s0006, Kalax.0926s0010, Kalax.0935s0006,
Kalax.0937s0009, Kalax.0940s0004, Kalax.0940s0015, Kalax.0941s0003, Kalax.0945s0011, Kalax.0946s0007, Kalax.0946s0008, Kalax.0946s0011, Kalax.0949s0013, Kalax.0949s0014, Kalax.0960s0007, Kalax.0961s0001, Kalax.0962s0004, Kalax.0965s0003, Kalax.0965s0010, Kalax.0966s0006, Kalax.0986s0004, Kalax.0990s0008, Kalax.0993s0004, Kalax.0995s0008, Kalax.0998s0016, Kalax.1010s0007, Kalax.1017s0004, Kalax.1019s0011, Kalax.1026s0007,
Kalax.1028s0001, Kalax.1031s0001, Kalax.1033s0005, Kalax.1037s0004, Kalax.1038s0004, Kalax.1040s0002, Kalax.1041s0006, Kalax.1044s0011, Kalax.1047s0015, Kalax.1049s0008, Kalax.1049s0012, Kalax.1049s0013, Kalax.1056s0001, Kalax.1058s0004, Kalax.1063s0009, Kalax.1074s0008, Kalax.1074s0013, Kalax.1082s0008, Kalax.1097s0003, Kalax.1099s0008, Kalax.1101s0008, Kalax.1111s0012, Kalax.1117s0013, Kalax.1127s0004, Kalax.1127s0007,
Kalax.1132s0010, Kalax.1143s0003, Kalax.1144s0002, Kalax.1146s0002, Kalax.1154s0003, Kalax.1155s0010, Kalax.1156s0003, Kalax.1156s0006, Kalax.1156s0009, Kalax.1181s0007, Kalax.1184s0007, Kalax.1188s0004, Kalax.1192s0009, Kalax.1196s0001, Kalax.1200s0008, Kalax.1204s0005, Kalax.1208s0002, Kalax.1211s0001, Kalax.1211s0009, Kalax.1214s0002, Kalax.1214s0003, Kalax.1218s0007, Kalax.1227s0002, Kalax.1234s0001, Kalax.1236s0006,
Kalax.1238s0001, Kalax.1239s0005, Kalax.1251s0010, Kalax.1252s0001, Kalax.1256s0001, Kalax.1265s0005, Kalax.1269s0009, Kalax.1276s0002, Kalax.1281s0003, Kalax.1285s0004, Kalax.1298s0005, Kalax.1314s0003, Kalax.1325s0011, Kalax.1326s0008, Kalax.1329s0002, Kalax.1332s0003, Kalax.1350s0005, Kalax.1352s0002, Kalax.1357s0003, Kalax.1359s0002, Kalax.1361s0002, Kalax.1361s0008, Kalax.1362s0001, Kalax.1377s0002, Kalax.1377s0005,
Kalax.1379s0001, Kalax.1380s0006, Kalax.1397s0006, Kalax.1409s0003, Kalax.1412s0003, Kalax.1418s0005, Kalax.1419s0003, Kalax.1421s0003, Kalax.1423s0003, Kalax.1424s0005, Kalax.1430s0013, Kalax.1434s0008, Kalax.1440s0004, Kalax.1442s0003, Kalax.1444s0004, Kalax.1453s0006, Kalax.1457s0002, Kalax.1457s0003, Kalax.1489s0004, Kalax.1490s0001, Kalax.1491s0001, Kalax.1505s0001, Kalax.1519s0002, Kalax.1521s0004, Kalax.1525s0001,
Kalax.1525s0004, Kalax.1542s0001, Kalax.1547s0003, Kalax.1568s0002, Kalax.1569s0001, Kalax.1650s0003, Kalax.1656s0002, Kalax.1674s0003, Kalax.1676s0002, Kalax.1680s0001, Kalax.1707s0002, Kalax.1811s0002, Kalax.1835s0003, Kalax.1972s0001, Kalax.1986s0001, Kalax.1988s0002, Kalax.2162s0001, Kalax.2162s0002, Kalax.2816s0001, Kalax.2936s0001

Regulon: Kalax.0356s0007 targets
